Vesicle trafficking > post-Golgi trafficking > vesicle tethering > RAB-GTPase membrane association > RAB-GTPase GDP-dissociation inhibitor (RAB-GDI)
Schrenkiella parvula, MapMan bin assignment (PLAZA 5.0)

Identifier: 22.3.4.4.2
Parent bin: Vesicle trafficking > post-Golgi trafficking > vesicle tethering > RAB-GTPase membrane association

Genes assigned to this bin (3):
- Sp5g03250
- Sp4g26180
- Sp6g33800
